A6I683
Organism: Rattus norvegicus (translated from human by orthology)
Identifier: A6I683

Regulation collected from pathway and interaction resources:
Binding partners, no direction known: A0A8I6A9Y0 [HINT, HuRI; PMID 33961781]; A6I683 [HINT, HuRI, IntAct; PMID 21472142, 32296183]; Zmynd19 [HuRI, IntAct; PMID 32296183]